# Glycolysis / Gluconeogenesis - Legionella micdadei
KEGG pathway tmc00010
Organism: Legionella micdadei (Prokaryotes > Bacteria > other Gammaproteobacteria > Legionella)
Projected from a reference pathway through KEGG orthologs, so not all of it need apply to this organism.
Class: Metabolism > Carbohydrate metabolism

Glycolysis is the process of converting glucose into pyruvate and generating small amounts of ATP (energy) and NADH (reducing power). It is a central pathway that produces important precursor metabolites: six-carbon compounds of glucose-6P and fructose-6P and three-carbon compounds of glycerone-P, glyceraldehyde-3P, glycerate-3P, phosphoenolpyruvate, and pyruvate. Acetyl-CoA, another important precursor metabolite, is produced by oxidative decarboxylation of pyruvate. When the enzyme genes of this pathway are examined in completely sequenced genomes, the reaction steps of three-carbon compounds from glycerone-P to pyruvate form a conserved core module, which is found in almost all organisms and which sometimes contains operon structures in bacterial genomes. Gluconeogenesis is a synthesis pathway of glucose from noncarbohydrate precursors. It is essentially a reversal of glycolysis with minor variations of alternative paths.

Glycolysis, core module involving three-carbon compounds (module M00002, complete in this genome):
1) Glycerone phosphate <=> D-Glyceraldehyde 3-phosphate. D-Glyceraldehyde 3-phosphate <=> Glycerone phosphate (R01015, EC 5.3.1.1). Catalysed by triosephosphate isomerase (TIM): tpi (LMI_0231).
2) D-Glyceraldehyde 3-phosphate <=> 3-Phospho-D-glyceroyl phosphate. D-Glyceraldehyde 3-phosphate + Orthophosphate + NAD+ <=> 3-Phospho-D-glyceroyl phosphate + NADH + H+ (R01061, EC 1.2.1.12). Catalysed by glyceraldehyde 3-phosphate dehydrogenase (phosphorylating): epd (LMI_2985).
3) 3-Phospho-D-glyceroyl phosphate <=> 3-Phospho-D-glycerate. ATP + 3-Phospho-D-glycerate <=> ADP + 3-Phospho-D-glyceroyl phosphate (R01512, EC 2.7.2.3). Catalysed by phosphoglycerate kinase: pgk (LMI_2986).
4) 3-Phospho-D-glycerate <=> 2-Phospho-D-glycerate. 2-Phospho-D-glycerate <=> 3-Phospho-D-glycerate (R01518, EC 5.4.2.12). Catalysed by 2,3-bisphosphoglycerate-independent phosphoglycerate mutase: gpmI (LMI_0837).
5) 2-Phospho-D-glycerate <=> Phosphoenolpyruvate. 2-Phospho-D-glycerate <=> Phosphoenolpyruvate + H2O (R00658, EC 4.2.1.11). Catalysed by enolase 1/2/3: eno (LMI_2752).
6) Phosphoenolpyruvate => Pyruvate. ATP + Pyruvate <=> ADP + Phosphoenolpyruvate (R00200, EC 2.7.1.40). Catalysed by pyruvate kinase: pykA (LMI_2987).

Pyruvate oxidation, pyruvate => acetyl-CoA (module M00307, complete in this genome):
1) Pyruvate + Thiamin diphosphate => 2-(alpha-Hydroxyethyl)thiamine diphosphate. Pyruvate + Thiamin diphosphate <=> 2-(alpha-Hydroxyethyl)thiamine diphosphate + CO2 (R00014, EC 1.2.4.1). Catalysed by pyruvate dehydrogenase E1 component: aceE (LMI_1826).
2) 2-(alpha-Hydroxyethyl)thiamine diphosphate + Enzyme N6-(lipoyl)lysine <=> [Dihydrolipoyllysine-residue acetyltransferase] S-acetyldihydrolipoyllysine + Thiamin diphosphate (R03270, EC 1.2.4.1). Catalysed by pyruvate dehydrogenase E1 component: aceE.
3) [Dihydrolipoyllysine-residue acetyltransferase] S-acetyldihydrolipoyllysine <=> Acetyl-CoA + Enzyme N6-(dihydrolipoyl)lysine. Acetyl-CoA + Enzyme N6-(dihydrolipoyl)lysine <=> CoA + [Dihydrolipoyllysine-residue acetyltransferase] S-acetyldihydrolipoyllysine (R02569, EC 2.3.1.12). Catalysed by pyruvate dehydrogenase E2 component (dihydrolipoyllysine-residue acetyltransferase): aceF (LMI_1825).
  Alternative to steps 1-3: Pyruvate => Acetyl-CoA. Pyruvate + CoA + NAD+ <=> Acetyl-CoA + CO2 + NADH + H+ (R00209, EC 1.2.1.104). Catalysed by pyruvate dehydrogenase E1 component: aceE; dihydrolipoyl dehydrogenase: lpdA (LMI_1824); pyruvate dehydrogenase E2 component (dihydrolipoyllysine-residue acetyltransferase): aceF. Alternatively: 2 Reduced ferredoxin + Acetyl-CoA + CO2 + 2 H+ <=> 2 Oxidized ferredoxin + Pyruvate + CoA (R01196, EC 1.2.7.11). Catalysed by 2-oxoglutarate/2-oxoacid ferredoxin oxidoreductase subunit alpha: porA (LMI_1212); 2-oxoglutarate/2-oxoacid ferredoxin oxidoreductase subunit beta: LMI_1213.
4) Enzyme N6-(dihydrolipoyl)lysine <=> Enzyme N6-(lipoyl)lysine. Enzyme N6-(dihydrolipoyl)lysine + NAD+ <=> Enzyme N6-(lipoyl)lysine + NADH + H+ (R07618, EC 1.8.1.4). Catalysed by dihydrolipoyl dehydrogenase: lpdA.

Glycolysis (Embden-Meyerhof pathway), glucose => pyruvate (module M00001, partly present):
1) alpha-D-Glucose => alpha-D-Glucose 6-phosphate. Reaction R01786 or R02189 or R09085. No gene is listed for this step.
2) alpha-D-Glucose 6-phosphate <=> D-Fructose 6-phosphate (R13199, EC 5.3.1.9). Catalysed by glucose-6-phosphate isomerase: pgi (LMI_2118).
3) D-Fructose 6-phosphate => D-Fructose 1,6-bisphosphate. ATP + D-Fructose 6-phosphate <=> ADP + D-Fructose 1,6-bisphosphate (R00756, EC 2.7.1.11). Catalysed by ATP-dependent phosphofructokinase / diphosphate-dependent phosphofructokinase: LMI_2413.
4) D-Fructose 1,6-bisphosphate <=> Glycerone phosphate + D-Glyceraldehyde 3-phosphate (R01068, EC 4.1.2.13). Catalysed by fructose-bisphosphate aldolase, class I: aldob (LMI_0813).
5) Glycerone phosphate <=> D-Glyceraldehyde 3-phosphate. Reaction R01015 (tpi), as in step 1 of module M00002.
6) D-Glyceraldehyde 3-phosphate <=> 3-Phospho-D-glyceroyl phosphate. Reaction R01061 (epd), as in step 2 of module M00002.
7) 3-Phospho-D-glyceroyl phosphate <=> 3-Phospho-D-glycerate. Reaction R01512 (pgk), as in step 3 of module M00002.
8) 3-Phospho-D-glycerate <=> 2-Phospho-D-glycerate. Reaction R01518 (gpmI), as in step 4 of module M00002.
9) 2-Phospho-D-glycerate <=> Phosphoenolpyruvate. Reaction R00658 (eno), as in step 5 of module M00002.
10) Phosphoenolpyruvate => Pyruvate. Reaction R00200 (pykA), as in step 6 of module M00002.

Further reactions:
  alpha-D-Glucose 6-phosphate <=> beta-D-Glucose 6-phosphate (R02739, EC 5.3.1.9). Catalysed by glucose-6-phosphate isomerase: pgi.
  alpha-D-Glucose 6-phosphate <=> beta-D-Fructose 6-phosphate (R02740, EC 5.3.1.9). Catalysed by glucose-6-phosphate isomerase: pgi.
  D-Fructose 6-phosphate <=> D-Fructose 1,6-bisphosphate. Diphosphate + D-Fructose 6-phosphate <=> Orthophosphate + D-Fructose 1,6-bisphosphate (R00764, EC 2.7.1.90). Catalysed by ATP-dependent phosphofructokinase / diphosphate-dependent phosphofructokinase: LMI_2413.
  Pyruvate <=> Phosphoenolpyruvate. ATP + Pyruvate + H2O <=> AMP + Phosphoenolpyruvate + Orthophosphate (R00199, EC 2.7.9.2). Catalysed by pyruvate, water dikinase: ppsA (LMI_2079).
  Acetate => Acetyl-CoA. ATP + Acetate + CoA <=> AMP + Diphosphate + Acetyl-CoA (R00235, EC 6.2.1.1). Catalysed by acetyl-CoA synthetase: acsA (LMI_0139).
  Ethanol <=> Acetaldehyde. Ethanol + NADP+ <=> Acetaldehyde + NADPH + H+ (R00746, EC 1.1.1.2). Catalysed by alcohol/geraniol dehydrogenase (NADP+): yjgB (LMI_2728); alcohol dehydrogenase (NADP+): yahK (LMI_0369).
  Ethanol <=> Acetaldehyde. Ethanol + NAD+ <=> Acetaldehyde + NADH + H+ (R00754, EC 1.1.1.1). Catalysed by S-(hydroxymethyl)glutathione dehydrogenase / alcohol dehydrogenase: adhI (LMI_2558); alcohol dehydrogenase, propanol-preferring: adhA (LMI_1192).
  D-Glucose 1-phosphate <=> alpha-D-Glucose 6-phosphate (R00959, EC 5.4.2.2). Catalysed by phosphomannomutase / phosphoglucomutase: algC (LMI_0645).

Modules complete in this genome:
  Glycolysis, core module involving three-carbon compounds (M00002)
  Pyruvate oxidation, pyruvate => acetyl-CoA (M00307)
